L-arginine biosynthesis in Emiliania huxleyi CCMP1516

Class: Amino-acid biosynthesis. Proteins placed by automatic annotation (unreviewed entries).

Sub-pathway: N(2)-acetyl-L-ornithine from L-glutamate
Step 1 of 4: amino-acid N-acetyltransferase (EC 2.3.1.1). Genes: EMIHUDRAFT_464764 (A0A0D3IZA8)
  L-glutamate + acetyl-CoA = N-acetyl-L-glutamate + CoA + H(+) [RHEA:24292]
Step 1 of 4: amino-acid N-acetyltransferase (EC 2.3.1.1); glutamate N-acetyltransferase (EC 2.3.1.35). Genes: EMIHUDRAFT_231986 (A0A0D3K6K3)
  L-glutamate + acetyl-CoA = N-acetyl-L-glutamate + CoA + H(+) [RHEA:24292]
  N(2)-acetyl-L-ornithine + L-glutamate = N-acetyl-L-glutamate + L-ornithine [RHEA:15349]

Not placed at a step:
Other members. Genes: EMIHUDRAFT_124858 (A0A0D3IF36), EMIHUDRAFT_441299 (A0A0D3KFD5)
